A KEGG organism pathway
Organism: Lacipirellula limnantheis (Prokaryotes > Bacteria > Planctomycetota > Lacipirellula)
The steps and any description are KEGG's general ones. This genome's genes are matched to them by orthology.

Genes
* nfo (I41_29800): Endonuclease 4 [K01151; EC 3.1.21.2]
* tag (I41_51850): DNA-3-methyladenine glycosylase 1 [K01246; EC 3.2.2.20]
* ligA (I41_16920): DNA ligase [K01972; EC 6.5.1.2]
* polA (I41_31700): DNA polymerase I [K02335; EC 2.7.7.7]
* yfhQ (I41_05930): putative A/G-specific adenine glycosylase YfhQ [K03575; EC 3.2.2.31]
* mug (I41_07190): G/U mismatch-specific DNA glycosylase [K03649; EC 3.2.2.28]
* I41_12160: 3-methyladenine DNA glycosylase [K03652; EC 3.2.2.21]
* nei (I41_11910): Endonuclease 8 [K05522; EC 3.2.2.-, 4.2.99.18]
* mutM (I41_33310): Formamidopyrimidine-DNA glycosylase [K10563; EC 3.2.2.23, 4.2.99.18]
* fpg2 (I41_50470): putative formamidopyrimidine-DNA glycosylase-like protein [K10563; EC 3.2.2.23, 4.2.99.18]
* pdg (I41_20550): Ultraviolet N-glycosylase/AP lyase [K10773; EC 3.2.2.-, 4.2.99.18]
* I41_11440: Uracil DNA glycosylase superfamily protein [K21929; EC 3.2.2.27]

Name of this pathway: Base excision repair - Lacipirellula limnantheis
KEGG pathway llh03410
Class: Genetic Information Processing > Replication and repair
